A KEGG organism pathway
Organism: Meiothermus ruber DSM 1279 (Prokaryotes > Bacteria > Deinococcota > Meiothermus)
Genes are placed on KEGG's reference pathway by orthology. The organism may not use every step.

Interactions and regulation (reference wiring, genes placed by orthology)
K649_14595 [iscS] activates K649_07485 [TST]/K649_04240 [TST]/K649_00490 [TST].
K649_00160 [moaX] binds K649_13925 [moeB].
K649_00160 [moaX] activates K649_00160 [moaX].
K649_14595 [iscS] activates K649_13925 [moeB].

Genes
K649_14595: cysteine desulfurase [K04487; EC 2.8.1.7]
K649_07485: rhodanese domain-containing protein [K01011; EC 2.8.1.1, 2.8.1.2]
K649_04240: thiosulfate sulfurtransferase [K01011; EC 2.8.1.1, 2.8.1.2]
K649_00490: rhodanese domain-containing protein [K01011; EC 2.8.1.1, 2.8.1.2]
mnmA (K649_09720): tRNA-specific 2-thiouridylase MnmA [K00566; EC 2.8.1.13]
K649_00915: molybdenum cofactor biosynthesis protein A [K03639; EC 4.1.99.22]
K649_00160: molybdopterin converting factor subunit 1 [K21142; EC 2.8.1.12]
K649_13925: UBA/THIF-type NAD/FAD binding protein [K21029; EC 2.7.7.80]
K649_10850: molybdenum cofactor biosynthesis protein C [K03637; EC 4.6.1.17]
K649_00640: molybdenum cofactor synthesis domain-containing protein [K03831; EC 2.7.7.75]
K649_01800: molybdenum cofactor synthesis domain-containing protein [K03638; EC 2.7.7.75]
K649_12330: thiamine biosynthesis protein ThiS [K03154]

Name of this pathway: Sulfur relay system - Meiothermus ruber DSM 1279
KEGG pathway mre04122
Class: Genetic Information Processing > Folding, sorting and degradation
